Target: Tor1a
Organism: Mus musculus (translated from human by orthology)
Identifier: Q9ER39
Protein name: Torsin-1A

Regulation collected from pathway and interaction resources:
1. Klc1 activates Tor1a [SIGNOR; PMID 14970196]
2. Thap1 (THAP domain-containing protein 1) represses transcription of Tor1a [ExTRI, GEREDB, GOA; PMID 20976771]
3. Binding partners, no direction known: Snca [BioGRID, HPRD, Wang; PMID 11438481]; Tor1aip2 [HINT, HPRD, IntAct, SPIKE; PMID 15767459, 23569223, 25352667, 27490483, 33961781, 17145710]; Tor1aip2 [HINT, HPRD, IntAct, SPIKE; PMID 15767459, 23569223, 25352667, 27490483, 33961781, 17145710]; Tor1b [BioGRID, HINT, HPRD; PMID 15147511, 33961781]